# Nucleotide excision repair - Purpureocillium takamizusanense
KEGG pathway ptkz03420
Organism: Purpureocillium takamizusanense (Eukaryotes > Fungi > Ascomycetes > Sordariomycetes)
Genes are placed on KEGG's reference pathway by orthology. The organism may not use every step.
Class: Genetic Information Processing > Replication and repair

Genes
* srs2_1 (JDV02_008485): DNA helicase [K03657; EC 5.6.2.4]
* HRT1 (JDV02_002716): Cullin-RING-type E3 NEDD8 transferase [K03868; EC 2.3.2.32]
* JDV02_007412: uncharacterized protein [K10609]
* JDV02_000152: uncharacterized protein [K10610]
* JDV02_000086: uncharacterized protein [K10838]
* JDV02_008575: uncharacterized protein [K10838]
* RAD23 (JDV02_000950): UV excision repair protein rad23 [K10839]
* JDV02_006712: uncharacterized protein [K10570]
* rhp26 (JDV02_004299): DNA repair protein rhp26 [K10841]
* RPO21_2 (JDV02_009378): DNA-directed RNA polymerase [K03006; EC 2.7.7.6]
* RPB2 (JDV02_001864): DNA-directed RNA polymerase [K03010; EC 2.7.7.6]
* rpb3 (JDV02_006412): RNA polymerase II subunit 3 [K03011]
* JDV02_001551: uncharacterized protein [K03012]
* RPB5 (JDV02_007564): DNA-directed RNA polymerases II 24 kDa polypeptide (RNA polymerase II subunit 5) [K03013]
* RPO26 (JDV02_000718): subunit common to RNA polymerases I, II, and III [K03014]
* RPB7 (JDV02_001656): DNA-directed RNA polymerase II subunit [K03015]
* RPB8 (JDV02_006473): DNA-directed RNA polymerases I, II, and III subunit RPABC3 [K03016]
* RPB9 (JDV02_000644): DNA-directed RNA polymerase II core subunit rpb9 [K03017]
* RPB10 (JDV02_009351): DNA-directed RNA Polymerase II subunit L [K03007]
* RPB11 (JDV02_005133): DNA-directed RNA polymerase II core subunit [K03008]
* KIN28 (JDV02_005348): [Pyruvate dehydrogenase (acetyl-transferring)] kinase [K02202; EC 2.7.11.22, 2.7.11.23]
* TFB3 (JDV02_008903): TFIIH/NER complex subunit [K10842]
* JDV02_004066: uncharacterized protein [K06634]
* SSL2 (JDV02_000852): DNA helicase [K10843; EC 5.6.2.4]
* RAD3 (JDV02_002691): DNA helicase [K10844; EC 5.6.2.3]
* TFB5 (JDV02_006847): TFIIH complex subunit tfb5 [K10845]
* TFB1 (JDV02_002672): RNA polymerase II transcription factor B subunit 1 [K03141]
* JDV02_006092: uncharacterized protein [K03142]
* TFB4 (JDV02_005966): RNA polymerase II transcription factor B subunit 4 [K03143]
* TFB2 (JDV02_008636): RNA polymerase II transcription factor B 52 kDa subunit [K03144]
* RAD2 (JDV02_009361): DNA repair protein rad2 [K10846]
* RAD14 (JDV02_010354): DNA repair protein rad14 [K10847]
* RFA1 (JDV02_006801): Replication factor A protein 1 [K07466]
* ssb2 (JDV02_007625): Replication factor A protein 2 [K10739]
* JDV02_005651: uncharacterized protein [K10740]
* rad16 (JDV02_010114): DNA repair protein RAD16 [K10848; EC 3.1.-.-]
* RAD10 (JDV02_004417): ssDNA endonuclease and repair protein rad10 [K10849]
* POL3 (JDV02_005217): DNA-directed DNA polymerase [K02327; EC 2.7.7.7]
* cdc1 (JDV02_005228): DNA polymerase delta small subunit Cdc1 [K02328]
* cdc27 (JDV02_006490): CDC27 protein [K03504]
* JDV02_006061: uncharacterized protein [K03505]
* POL2 (JDV02_003842): DNA-directed DNA polymerase [K02324; EC 2.7.7.7]
* DPB2 (JDV02_002241): DNA-directed DNA polymerase [K02325; EC 2.7.7.7]
* POL30 (JDV02_007067): proliferating cell nuclear antigen [K04802]
* rfc1 (JDV02_006236): DNA replication factor C complex subunit Rfc1 [K10754]
* RFC2 (JDV02_001641): Subunit of heteropentameric Replication factor C (RF-C) [K10755]
* RFC4 (JDV02_005184): replication factor C subunit 4 [K10755]
* JDV02_006068: uncharacterized protein [K10756]
* RFC5 (JDV02_006234): Replication factor C (RF-C) subunit [K10756]
* cdc17 (JDV02_007494): ATP-dependent DNA ligase Cdc17 [K10747; EC 6.5.1.1, 6.5.1.6, 6.5.1.7]
